Organism: Oryza sativa Kitaake
Source: MapMan bin assignment (PLAZA 5.0)

Genes assigned to this bin (2):
- OsKitaake03g119600
- OsKitaake03g409900

MapMan bin: Vesicle trafficking > post-Golgi trafficking > vesicle tethering > RAB5-RAB7-dependent pathway > RAB5 nucleotide exchange factor (VPS9)
Identifier: 22.3.4.5.2
Parent bin: Vesicle trafficking > post-Golgi trafficking > vesicle tethering > RAB5-RAB7-dependent pathway
